Pathway: Phenylalanine metabolism - Cronobacter dublinensis
KEGG pathway cdm00360
Organism: Cronobacter dublinensis (Prokaryotes > Bacteria > Enterobacteria > Cronobacter)
The steps and any description are KEGG's general ones. This genome's genes are matched to them by orthology.
Class: Metabolism > Amino acid metabolism

Reactions:
  Phenylpyruvate <=> L-Phenylalanine. L-Phenylalanine + 2-Oxoglutarate <=> Phenylpyruvate + L-Glutamate (R00694, EC 2.6.1.1, 2.6.1.57, 2.6.1.9). Catalysed by aspartate aminotransferase: AFK67_07320; histidinol-phosphate aminotransferase: AFK67_13090; aromatic-amino-acid transaminase: AFK67_18410.
  D-Phenylalanine => Phenylpyruvate. D-Phenylalanine + H2O + Quinone <=> Phenylpyruvate + Ammonia + Hydroquinone (R01374, EC 1.4.5.1). Catalysed by D-amino-acid dehydrogenase: AFK67_11565.
  L-Phenylalanine => N-Acetyl-L-phenylalanine. Acetyl-CoA + L-Phenylalanine <=> CoA + N-Acetyl-L-phenylalanine (R00693, EC 2.3.1.53). Catalysed by L-phenylalanine/L-methionine N-acetyltransferase: AFK67_19330.
  L-Phenylalanine => 2-Phenylacetamide. L-Phenylalanine + Oxygen <=> 2-Phenylacetamide + CO2 (R00698, EC 1.11.1.21). Catalysed by catalase-peroxidase: AFK67_17175.
